Organism: Rattus norvegicus (translated from human by orthology)

Regulation collected from pathway and interaction resources:
1. Smad7 activates [this gene product] [BioGRID, CancerCellMap, Cui2007, DIP, HINT, HPRD, InnateDB, IntAct, KEGG, Lit-BM-17, NetPath, SIGNOR, SPIKE, Wang; PMID 12519765, 11278251, 20937913, 22921829, 16720724, 24700460, 27292644, 12151385, 14722617, 15221015, 22152476, 22773947, 23959799, 19352540, 21791611]
2. Tgfbr1 acts on [this gene product] [ACSN, NetPath, PhosphoPoint, Wang; PMID 15761148, 21572392, 22949611, 11278251, 15221015]
3. Pard6a activates [this gene product] [BioGRID, NetPath, SPIKE, SignaLink3; PMID 15761148, 21262463, 19114990, 23331499]
4. Smad6 activates [this gene product] [BioGRID, HPRD, KEGG, SIGNOR, Wang; PMID 29950561, 11278251, 19561075]
5. Chek1 (Serine/threonine-protein kinase Chk1) acts on [this gene product] [IntAct, REACH, Sparser; PMID 25249323, 33718111]
6. A0A8I6A2T9 acts on [this gene product] [HPRD, PhosphoPoint; PMID 15761153]
7. A6HQ70 acts on [this gene product] [HPRD, PhosphoPoint; PMID 15761153]
8. A6IIB5 acts on [this gene product] [HPRD, PhosphoPoint; PMID 15761153]
9. Akt1 (RAC-alpha serine/threonine-protein kinase) activates [this gene product] [RLIMS-P, SIGNOR; PMID 27036023]
10. Cdk14 acts on [this gene product] [HPRD, PhosphoPoint; PMID 15761153]
11. Cdkl1 acts on [this gene product] [HPRD, PhosphoPoint; PMID 15761153]
12. Csnk2a2 acts on [this gene product] [HPRD, PhosphoPoint; PMID 15761153]
13. Fbxl15 (F-box/LRR-repeat protein 15) inhibits [this gene product] [IntAct, Lit-BM-17, SIGNOR; PMID 21572392]
14. Fbxo3 (F-box only protein 3) inhibits [this gene product] [SIGNOR; PMID 25721664]
15. Irak2 (Interleukin-1 receptor-associated kinase-like 2) acts on [this gene product] [HPRD, PhosphoPoint; PMID 15761153]
16. Oxsr1 (Serine/threonine-protein kinase OSR1) acts on [this gene product] [HPRD, PhosphoPoint; PMID 15761153]
17. Wee1 (Wee1-like protein kinase) acts on [this gene product] [HPRD, PhosphoPoint; PMID 15761153]
18. Signalling regulators without a cited paper, each acts on [this gene product]: Map2k3, Map3k7, Uhmk1, Ulk4 [PhosphoPoint]
19. Foxo1 (Forkhead box protein O1) induces transcription of [this gene product] [SIGNOR; PMID 15125842, 21798082]
20. Runx2 induces transcription of [this gene product] [ExTRI, NTNU.Curated; PMID 23042144, 24631292]
21. Jun (Transcription factor Jun) induces transcription of [this gene product] [ExTRI, NTNU.Curated; PMID 24631292]
22. Binding partners, no direction known: Ocln [ACSN, HPRD; PMID 15761148, 21572392, 22949611, 15761153]; Plekho1 [HINT, HPRD, IntAct; PMID 18641638, 20484049, 20580715, 23032291, 15761153, 21382345]; [this gene product] [CancerCellMap, HINT, Lit-BM-17, NetPath; PMID 12519765, 17996703, 18641638, 19318350, 22152476, 22496338, 22921829, 24821572, 26949039, 28063214, 28169289, 30587574, 31628949, 11278251, 15221015]; Spart [HINT, Lit-BM-17; PMID 19307600, 20804422, 33961781]; Sqstm1 [HPRD, InnateDB; PMID 15761153]; Tgfb1 [ACSN, Wang; PMID 15761148, 21572392, 22949611]; Traf4 [HINT, Lit-BM-17; PMID 19937093, 23973329]; Xpo1 [CancerCellMap, Cui2007, HPRD, NetPath, Wang; PMID 12519765]

Target: Smurf1
Identifier: A0A0G2K612